RNA processing > pre-mRNA splicing > U2-type-intron-specific major spliceosome > U1 small nuclear ribonucleoprotein particle (snRNP) > protein factor (U1-70K)
Erigeron canadensis, MapMan bin assignment (PLAZA 5.0)

Identifier: 16.2.1.1.1
Parent bin: RNA processing > pre-mRNA splicing > U2-type-intron-specific major spliceosome > U1 small nuclear ribonucleoprotein particle (snRNP)

Genes assigned to this bin (1):
- ECA238G3955
